Paraburkholderia_fungorum_MAG_04_testmultiplegenomes (TheMEMOLab/SalmonMicrobialGenomeAtlas_SMGA): superpathway of chorismate metabolism
Organism: Paraburkholderia fungorum
4 reactions and 5 genes.
The model file names no subsystems; reactions are grouped by the subsystem or pathway that their identifiers have in BiGG, VMH, KEGG or MetaCyc, so a group may be only a fragment of its pathway.

1. GTP 7 8 8 9 dihydrolase, EC 3.5.4.16
   H2O + GTP → H+ + 2-Amino-4-hydroxy-6-(erythro-1,2,3-trihydroxypropyl)dihydropteridine triphosphate + Formate  (cytosol)
   Genes: Paraburkholderia_fungorum_MAG_04__testmultiplegenomes.RAST.CDS.9150 or (Paraburkholderia_fungorum_MAG_04__testmultiplegenomes.RAST.CDS.5330 or Paraburkholderia_fungorum_MAG_04__testmultiplegenomes.RAST.CDS.5050)

2. 1 4 dihydroxy 2 naphthoate octaprenyltransferase, EC 2.5.1.74
   1,4-Dihydroxy-2-naphthoate + All-trans-Octaprenyl diphosphate → Diphosphate + CO2 + 2-Demethylmenaquinol 8  (cytosol)
   Genes: unknown gene

3. 5 demethylubiquinone 8 methyltransferase, EC 2.1.1.64
   S-Adenosyl-L-methionine + 2-Octaprenyl-3-methyl-5-hydroxy-6-methoxy-1,4-benzoquinol ⇌ H+ + S-Adenosyl-L-homocysteine + Ubiquinol-8  (cytosol)
   Genes: Paraburkholderia_fungorum_MAG_04__testmultiplegenomes.RAST.CDS.4903

4. 2 OCTAPRENYL METHOXY BENZOQ METH RXNc, EC 2.1.1.201
   S-Adenosyl-L-methionine + 2-Octaprenyl-6-methoxy-1,4-benzoquinol ⇌ H+ + S-Adenosyl-L-homocysteine + 2-Octaprenyl-3-methyl-6-methoxy- 1,4-benzoquinol  (cytosol)
   Genes: Paraburkholderia_fungorum_MAG_04__testmultiplegenomes.RAST.CDS.1160